Organism: Amycolatopsis mediterranei S699, genome GCF_000220945.1 (Actinomycetota); 33 of 33 orthologous groups of one pathway present.

- RplA, Ribosomal protein L1 (COG0081): RAM_RS03050 (WP_013222526.1, 239 aa)
- RplB, Ribosomal protein L2 (COG0090): RAM_RS03470 (WP_003102084.1, 278 aa)
- RplC, Ribosomal protein L3 (COG0087): RAM_RS03455 (WP_013222604.1, 218 aa)
- RplD, Ribosomal protein L4 (COG0088): RAM_RS03460 (WP_013222605.1, 229 aa)
- RplE, Ribosomal protein L5 (COG0094): RAM_RS03515 (WP_013222611.1, 187 aa)
- RplF, Ribosomal protein L6P/L9E (COG0097): RAM_RS03530 (WP_013222612.1, 179 aa)
- RplI, Ribosomal protein L9 (COG0359): RAM_RS46810 (WP_013231004.1, 154 aa)
- RplJ, Ribosomal protein L10 (COG0244): RAM_RS03065 (WP_013222529.1, 184 aa)
- RplK, Ribosomal protein L11 (COG0080): RAM_RS03045 (WP_013222525.1, 144 aa), RAM_RS44105 (WP_013230480.1, 141 aa)
- RplL, Ribosomal protein L7/L12 (COG0222): RAM_RS03070 (WP_013222530.1, 127 aa)
- RplM, Ribosomal protein L13 (COG0102): RAM_RS03700 (WP_004560141.1, 150 aa)
- RplN, Ribosomal protein L14 (COG0093): RAM_RS03505 (WP_004558867.1, 122 aa)
- RplO, Ribosomal protein L15 (COG0200): RAM_RS03550 (WP_013222616.1, 148 aa)
- RplP, Ribosomal protein L16/L10AE (COG0197): RAM_RS03490 (WP_004558864.1, 139 aa)
- RplQ, Ribosomal protein L17 (COG0203): RAM_RS03615 (WP_013222625.1, 182 aa)
- RplR, Ribosomal protein L18 (COG0256): RAM_RS03535 (WP_034285945.1, 132 aa)
- RplS, Ribosomal protein L19 (COG0335): RAM_RS09900 (WP_013223853.1, 122 aa)
- RplT, Ribosomal protein L20 (COG0292): RAM_RS30455 (WP_004559056.1, 125 aa)
- RplU, Ribosomal protein L21 (COG0261): RAM_RS33715 (WP_003067132.1, 104 aa)
- RplV, Ribosomal protein L22 (COG0091): RAM_RS03480 (WP_013222606.1, 139 aa)
- RplW, Ribosomal protein L23 (COG0089): RAM_RS03465 (WP_003102087.1, 103 aa)
- RplX, Ribosomal protein L24 (COG0198): RAM_RS03510 (WP_013222610.1, 104 aa)
- RplY, Ribosomal protein L25 (general stress protein Ctc) (COG1825): RAM_RS41485 (WP_013229968.1, 199 aa)
- RpmA, Ribosomal protein L27 (COG0211): RAM_RS33710 (WP_013228479.1, 86 aa)
- RpmB, Ribosomal protein L28 (COG0227): RAM_RS08840 (WP_003091970.1, 63 aa)
- RpmC, Ribosomal protein L29 (COG0255): RAM_RS03495 (WP_013222608.1, 82 aa)
- RpmD, Ribosomal protein L30/L7E (COG1841): RAM_RS03545 (WP_013222615.1, 61 aa)
- RpmE, Ribosomal protein L31 (COG0254): RAM_RS25100 (WP_013226832.1, 84 aa), RAM_RS39220 (WP_013229538.1, 76 aa)
- RpmF, Ribosomal protein L32 (COG0333): RAM_RS09060 (WP_013223689.1, 60 aa)
- RpmG, Ribosomal protein L33 (COG0267): RAM_RS02995 (WP_003079292.1, 49 aa), RAM_RS25095 (WP_013226831.1, 55 aa)
- RpmH, Ribosomal protein L34 (COG0230): RAM_RS47150 (WP_013231070.1, 47 aa)
- RpmI, Ribosomal protein L35 (COG0291): RAM_RS30460 (WP_013227847.1, 64 aa)
- RpmJ, Ribosomal protein L36 (COG0257): RAM_RS03585 (WP_004558882.1, 37 aa), RAM_RS30005 (WP_013227760.1, 40 aa)

Pathway or system: Ribosome 50S subunit.
